Ubiquinone biosynthesis in Pseudactinotalea HY158

Genome GCF_009660225.1 (Actinomycetota); 2 of 9 orthologous groups present.

- UbiA, 4-hydroxybenzoate polyprenyltransferase (COG0382; EC 2.5.1.39): GCE65_RS11390 (WP_153878476.1, 290 aa)
  an all-trans-polyprenyl diphosphate + 4-hydroxybenzoate = a 4-hydroxy-3-(all-trans-polyprenyl)benzoate + diphosphate
- UbiH, 2-polyprenyl-6-methoxyphenol hydroxylase (COG0654; EC 1.14.13.240): GCE65_RS04895 (WP_153877589.1, 391 aa), GCE65_RS15390 (WP_153878994.1, 413 aa)
  a 2-(all-trans-polyprenyl)phenol + NADPH + O2 + H(+) = a 3-(all-trans-polyprenyl)benzene-1,2-diol + NADP(+) + H2O
Not found in this genome: UbiC (COG3161), UbiD (COG0043), UbiX (COG0163), AarF (COG0661), UbiG (COG2227), COQ7 (COG2941), COQ4 (COG5031)
